Organism: Escherichia coli O157 H7 str Sakai, genome GCF_000008865.2 (Gammaproteobacteria); 12 of 14 orthologous groups of one pathway present.

- GlnS, Glutamyl-tRNA synthetase (COG0008; EC 6.1.1.17): ECs_0148 (NP_308175.3, 308 aa), ECs_0710 (NP_308737.1, 554 aa), ECs_3278 (NP_311305.1, 471 aa)
  tRNA(Glu) + L-glutamate + ATP = L-glutamyl-tRNA(Glu) + AMP + diphosphate
- HemA, Glutamyl-tRNA reductase (COG0373; EC 1.2.1.70): ECs_1715 (NP_309742.1, 418 aa)
  (S)-4-amino-5-oxopentanoate + tRNA(Glu) + NADP(+) = L-glutamyl-tRNA(Glu) + NADPH + H(+)
- HemL, Glutamate-1-semialdehyde aminotransferase (COG0001; EC 5.4.3.8): ECs_0158 (NP_308185.1, 426 aa)
  (S)-4-amino-5-oxopentanoate = 5-aminolevulinate
- HemB, Delta-aminolevulinic acid dehydratase (porphobilinogen synthase) (COG0113; EC 4.2.1.24): ECs_0423 (NP_308450.2, 324 aa)
  2 5-aminolevulinate = porphobilinogen + 2 H2O + H(+)
- HemC, Porphobilinogen deaminase (COG0181; EC 2.5.1.61): ECs_4735 (NP_312762.3, 320 aa)
  4 porphobilinogen + H2O = hydroxymethylbilane + 4 NH4(+)
- HemD, Uroporphyrinogen-III synthase (COG1587; EC 4.2.1.75): ECs_4734 (NP_312761.1, 246 aa)
  hydroxymethylbilane = uroporphyrinogen III + H2O
- HemE, Uroporphyrinogen-III decarboxylase (COG0407; EC 4.1.1.37): ECs_4920 (NP_312947.1, 354 aa)
  uroporphyrinogen III + 4 H(+) = coproporphyrinogen III + 4 CO2
- HemF, Coproporphyrinogen III oxidase, oxygen-dependent (COG0408; EC 1.3.3.3): ECs_3307 (NP_311334.1, 299 aa)
  coproporphyrinogen III + O2 + 2 H(+) = protoporphyrinogen IX + 2 CO2 + 2 H2O
- HemN, Coproporphyrinogen III oxidase, SAM-dependent (COG0635; EC 1.3.98.3): ECs_3831 (NP_311858.1, 378 aa), ECs_4383 (NP_312410.1, 445 aa), ECs_4789 (NP_312816.2, 457 aa)
  coproporphyrinogen III + 2 S-adenosyl-L-methionine = protoporphyrinogen IX + 2 5'-deoxyadenosine + 2 L-methionine + 2 CO2
- FldA, Protoporphyrinogen IX dehydrogenase (menaquionone) (COG0716; EC 1.3.5.3): ECs_0715 (NP_308742.1, 176 aa), ECs_3650 (NP_311677.1, 149 aa), ECs_3767 (NP_311794.1, 173 aa), ECs_4684 (NP_312711.1, 147 aa)
  protoporphyrinogen IX + 3 a quinone = protoporphyrin IX + 3 a quinol
- HemH, Protoheme ferro-lyase (ferrochelatase) (COG0276; EC 4.99.1.1): ECs_0528 (NP_308555.1, 320 aa)
- CysG2, Siroheme synthase (precorrin-2 oxidase/ferrochelatase domain) (COG1648; EC 1.3.1.76): ECs_4219 (NP_312246.1, 457 aa)
  precorrin-2 + NAD(+) = sirohydrochlorin + NADH + 2 H(+)
Not found in this genome: HemY (COG1232), HemJ (COG1981)

Pathway or system: Heme biosynthesis.
